Organism: Rehaibacterium terrae. Proteins placed by automatic annotation (unreviewed entries).

Sub-pathway: L-isoleucine from 2-oxobutanoate
Step 4 of 4: branched-chain-amino-acid transaminase (EC 2.6.1.42). Genes: ilvE (HNQ58_000948, A0A7W7XZ28)
  L-isoleucine + 2-oxoglutarate = (S)-3-methyl-2-oxopentanoate + L-glutamate [RHEA:24801]
  L-leucine + 2-oxoglutarate = 4-methyl-2-oxopentanoate + L-glutamate [RHEA:18321]
  L-valine + 2-oxoglutarate = 3-methyl-2-oxobutanoate + L-glutamate [RHEA:24813]

Pathway: L-isoleucine biosynthesis (amino-acid biosynthesis) in Rehaibacterium terrae.
